MapMan bin: Photosynthesis > photophosphorylation > chlororespiration > NADH dehydrogenase-like (NDH) complex > subcomplex B > component PnsB1/NDF1
Species: Citrus clementina
Database: MapMan bin assignment (PLAZA 5.0)
Identifier: 1.1.8.1.3.1
Parent bin: Photosynthesis > photophosphorylation > chlororespiration > NADH dehydrogenase-like (NDH) complex > subcomplex B

Genes assigned to this bin (1):
- LOC18036749 (photosynthetic NDH subunit of subcomplex B 1, chloroplastic)
